Pathway: Biotin metabolism - Hahella chejuensis
KEGG pathway hch00780
Organism: Hahella chejuensis (Prokaryotes > Bacteria > other Gammaproteobacteria > Hahella)
Derived from the reference map by orthology, which does not show that the pathway is active here.
Class: Metabolism > Metabolism of cofactors and vitamins

Pimeloyl-ACP biosynthesis, BioC-BioH pathway, malonyl-ACP => pimeloyl-ACP (module M00572, complete in this genome)
Step 1: Malonyl-[acyl-carrier protein] => Malonyl-[acp] methyl ester. S-Adenosyl-L-methionine + Malonyl-[acyl-carrier protein] <=> S-Adenosyl-L-homocysteine + Malonyl-[acp] methyl ester (R09543, EC 2.1.1.197). Catalysed by malonyl-CoA O-methyltransferase: HCH_05368.
Step 2: Malonyl-[acp] methyl ester => 3-Ketoglutaryl-[acp] methyl ester. Malonyl-[acp] methyl ester + Malonyl-[acyl-carrier protein] <=> 3-Ketoglutaryl-[acp] methyl ester + CO2 + Acyl-carrier protein (R10115, EC 2.3.1.41). Catalysed by 3-oxoacyl-[acyl-carrier-protein] synthase I: HCH_06402, HCH_05705.
Step 3: 3-Ketoglutaryl-[acp] methyl ester => 3-Hydroxyglutaryl-[acp] methyl ester. 3-Ketoglutaryl-[acp] methyl ester + NADPH + H+ <=> 3-Hydroxyglutaryl-[acp] methyl ester + NADP+ (R10116, EC 1.1.1.100). Catalysed by 3-oxoacyl-[acyl-carrier protein] reductase: fabG (HCH_02144), HCH_04617, HCH_00126, HCH_05141.
Step 4: 3-Hydroxyglutaryl-[acp] methyl ester => Enoylglutaryl-[acp] methyl ester. 3-Hydroxyglutaryl-[acp] methyl ester <=> Enoylglutaryl-[acp] methyl ester + H2O (R10117, EC 4.2.1.59). Catalysed by 3-hydroxyacyl-[acyl-carrier-protein] dehydratase: fabZ (HCH_05240).
Step 5: Enoylglutaryl-[acp] methyl ester => Glutaryl-[acp] methyl ester. Enoylglutaryl-[acp] methyl ester + NADPH + H+ <=> Glutaryl-[acp] methyl ester + NADP+ (R10118, EC 1.3.1.10). Catalysed by enoyl-[acyl-carrier protein] reductase I: HCH_02517.
Step 6: Glutaryl-[acp] methyl ester => 3-Ketopimeloyl-[acp] methyl ester. Glutaryl-[acp] methyl ester + Malonyl-[acyl-carrier protein] <=> 3-Ketopimeloyl-[acp] methyl ester + CO2 + Acyl-carrier protein (R10119, EC 2.3.1.41). Catalysed by 3-oxoacyl-[acyl-carrier-protein] synthase I: HCH_06402, HCH_05705.
Step 7: 3-Ketopimeloyl-[acp] methyl ester => 3-Hydroxypimeloyl-[acp] methyl ester. 3-Ketopimeloyl-[acp] methyl ester + NADPH + H+ <=> 3-Hydroxypimeloyl-[acp] methyl ester + NADP+ (R10120, EC 1.1.1.100). Catalysed by 3-oxoacyl-[acyl-carrier protein] reductase: fabG, HCH_04617, HCH_00126, HCH_05141.
Step 8: 3-Hydroxypimeloyl-[acp] methyl ester => Enoylpimeloyl-[acp] methyl ester. 3-Hydroxypimeloyl-[acp] methyl ester <=> Enoylpimeloyl-[acp] methyl ester + H2O (R10121, EC 4.2.1.59). Catalysed by 3-hydroxyacyl-[acyl-carrier-protein] dehydratase: fabZ.
Step 9: Enoylpimeloyl-[acp] methyl ester => Pimeloyl-[acyl-carrier protein] methyl ester. Enoylpimeloyl-[acp] methyl ester + NADPH + H+ <=> Pimeloyl-[acyl-carrier protein] methyl ester + NADP+ (R10122, EC 1.3.1.10). Catalysed by enoyl-[acyl-carrier protein] reductase I: HCH_02517.
Step 10: Pimeloyl-[acyl-carrier protein] methyl ester => Pimeloyl-[acyl-carrier protein]. Pimeloyl-[acyl-carrier protein] methyl ester + H2O <=> Pimeloyl-[acyl-carrier protein] + Methanol (R09725, EC 3.1.1.85). Catalysed by pimeloyl-[acyl-carrier protein] methyl ester esterase: HCH_05369.

Biotin biosynthesis, pimeloyl-ACP/CoA => biotin (module M00123, complete in this genome)
Step 1: Pimeloyl-[acyl-carrier protein] => 8-Amino-7-oxononanoate. Pimeloyl-[acyl-carrier protein] + L-Alanine <=> 8-Amino-7-oxononanoate + Acyl-carrier protein + CO2 (R10124, EC 2.3.1.47). Catalysed by 8-amino-7-oxononanoate synthase: bioF (HCH_05370).
Step 2: New starting compound: Pimeloyl-CoA => 8-Amino-7-oxononanoate. Pimeloyl-CoA + L-Alanine <=> 8-Amino-7-oxononanoate + CoA + CO2 (R03210, EC 2.3.1.47). Catalysed by 8-amino-7-oxononanoate synthase: bioF.
Step 3: 8-Amino-7-oxononanoate => 7,8-Diaminononanoate. S-Adenosyl-L-methionine + 8-Amino-7-oxononanoate <=> S-Adenosyl-4-methylthio-2-oxobutanoate + 7,8-Diaminononanoate (R03231, EC 2.6.1.62). Catalysed by adenosylmethionine---8-amino-7-oxononanoate aminotransferase: bioA (HCH_01529).
Step 4: 7,8-Diaminononanoate => Dethiobiotin. ATP + 7,8-Diaminononanoate + CO2 <=> ADP + Orthophosphate + Dethiobiotin (R03182, EC 6.3.3.3). Catalysed by dethiobiotin synthetase: bioD (HCH_05366).
Step 5: Dethiobiotin => Biotin. Dethiobiotin + Sulfur donor + 2 S-Adenosyl-L-methionine + 2 e- + 2 H+ <=> Biotin + 2 L-Methionine + 2 5'-Deoxyadenosine (R01078, EC 2.8.1.6). Catalysed by biotin synthase: bioB (HCH_05371).

Further reactions
8-Amino-7-(carboxyamino)nonanoate => Dethiobiotin. 8-Amino-7-(carboxyamino)nonanoate + ATP <=> Dethiobiotin + ADP + Orthophosphate (R12934, EC 6.3.3.3). Catalysed by dethiobiotin synthetase: bioD.
Biotin => Biotinyl-5'-AMP. ATP + Biotin <=> Diphosphate + Biotinyl-5'-AMP (R01074, EC 6.3.4.15). Catalysed by BirA family transcriptional regulator, biotin operon repressor / biotin---[acetyl-CoA-carboxylase] ligase: HCH_06234.
Biotinyl-5'-AMP => Holo-[carboxylase]. Biotinyl-5'-AMP + Apo-[carboxylase] <=> AMP + Holo-[carboxylase] (R05145, EC 6.3.4.15). Catalysed by BirA family transcriptional regulator, biotin operon repressor / biotin---[acetyl-CoA-carboxylase] ligase: HCH_06234.

Modules complete in this genome
Biotin biosynthesis, pimeloyl-ACP/CoA => biotin (M00123)
Pimeloyl-ACP biosynthesis, BioC-BioH pathway, malonyl-ACP => pimeloyl-ACP (M00572)
